Molybdopterin biosynthesis in Pulveribacter suum SC2-7

Genome GCF_003013695.1 (Betaproteobacteria); 12 of 12 orthologous groups present.

- ModA, ABC-type molybdate transport system, periplasmic component (COG0725): C7H73_RS07830 (WP_227001304.1, 242 aa), C7H73_RS12675 (WP_106847668.1, 254 aa)
- ModB, ABC-type molybdate transport system, permease component (COG4149): C7H73_RS07835 (WP_227001305.1, 222 aa), C7H73_RS12680 (WP_106846980.1, 227 aa)
- ModC, ABC-type molybdate transport system, ATPase component (COG4148): C7H73_RS12685 (WP_106846981.1, 361 aa)
- MoaA, GTP 3',8-cyclase MoaA (COG2896; EC 4.1.99.22): C7H73_RS09795 (WP_106846471.1, 380 aa)
  GTP + AH2 + S-adenosyl-L-methionine = (8S)-3',8-cyclo-7,8-dihydroguanosine 5'-triphosphate + 5'-deoxyadenosine + L-methionine + A + H(+)
- MoaC, Molybdenum cofactor biosynthesis enzyme MoaC (COG0315; EC 4.6.1.17): C7H73_RS02895 (WP_106845290.1, 163 aa)
  (8S)-3',8-cyclo-7,8-dihydroguanosine 5'-triphosphate = cyclic pyranopterin phosphate + diphosphate
- MoaE, Molybdopterin synthase catalytic subunit MoaE (COG0314; EC 2.8.1.12): C7H73_RS06260 (WP_106845868.1, 158 aa)
  2 [molybdopterin-synthase sulfur-carrier protein]-C-terminal-Gly-aminoethanethioate + cyclic pyranopterin phosphate + H2O = molybdopterin + 2 [molybdopterin-synthase sulfur-carrier protein]-C-terminal Gly-Gly + 2 H(+)
- MoaD, Molybdopterin synthase sulfur carrier subunit MoaD (COG1977; EC 2.8.1.12): C7H73_RS06240 (WP_106845865.1, 88 aa)
  2 [molybdopterin-synthase sulfur-carrier protein]-C-terminal-Gly-aminoethanethioate + cyclic pyranopterin phosphate + H2O = molybdopterin + 2 [molybdopterin-synthase sulfur-carrier protein]-C-terminal Gly-Gly + 2 H(+)
- MobA, Molybdopterin-guanine dinucleotide biosynthesis protein A (COG0746; EC 2.7.7.77): C7H73_RS09800 (WP_106846472.1, 214 aa)
  Mo-molybdopterin + GTP + H(+) = Mo-molybdopterin guanine dinucleotide + diphosphate
- MobB, Molybdopterin-guanine dinucleotide biosynthesis adapter protein (COG1763): C7H73_RS06230 (WP_106845863.1, 186 aa)
- ThiF, Molybdopterin biosynthesis adenylyltransferase (COG0476; EC 2.7.7.80): C7H73_RS04890 (WP_106845616.1, 254 aa)
  [molybdopterin-synthase sulfur-carrier protein]-C-terminal Gly-Gly + ATP + H(+) = [molybdopterin-synthase sulfur-carrier protein]-C-terminal Gly-Gly-AMP + diphosphate
- MoeA, Molybdopterin Mo-transferase (COG0303; EC 2.10.1.1): C7H73_RS06235 (WP_106845864.1, 406 aa)
  adenylyl-molybdopterin + molybdate = Mo-molybdopterin + AMP + H(+)
- MoaB, Molybdopterin adenylyltransferase MoaB/MogA (COG0521; EC 2.7.7.75): C7H73_RS11960 (WP_106846852.1, 211 aa)
  molybdopterin + ATP + H(+) = adenylyl-molybdopterin + diphosphate
